EMBL GEMs Thermus arciformis CGMCC 1 6992: Nucleotide Salvage Pathway
Organism: Thermus arciformis CGMCC 1 6992
83 reactions and 42 genes.
The model file names no subsystems; reactions are grouped by the subsystem or pathway that their identifiers have in BiGG, VMH, KEGG or MetaCyc, so a group may be only a fragment of its pathway.

reaction | equation | compartment | EC | gene rule | PMID
Adenylate kinase | AMP + ATP <-> 2 ADP | cytosol | 2.7.4.3 | WP_093004642.1 | -
Adentylate kinase (GTP) | AMP + GTP <-> ADP + GDP | cytosol | 2.7.4.4 | WP_093004642.1 or WP_093004715.1 | -
ATP amine hydrolysis (spontaneous) | ATP + H+ + H2O -> ITP + Ammonium | cytosol | 3.5.4.18 | none (spontaneous) | -
Adentylate kinase (ITP) | AMP + ITP <-> ADP + IDP | cytosol | - | WP_093004642.1 | -
Nucleoside triphosphate pyrophosphorylase (itp) | H2O + ITP -> H+ + IMP + Diphosphate | cytosol | 3.6.1.8 | WP_093008491.1 | -
5'-nucleotidase (IMP) | H2O + IMP -> Inosine + Phosphate | cytosol | 3.1.3.5 | WP_093004872.1 | -
Purine-nucleoside phosphorylase (Inosine) | Inosine + Phosphate <-> Hypoxanthine + Alpha-D-Ribose 1-phosphate | cytosol | 2.4.2.15 | WP_093006880.1 or WP_093008501.1 | -
Hypoxanthine phosphoribosyltransferase (Hypoxanthine) | Hypoxanthine + 5-Phospho-alpha-D-ribose 1-diphosphate -> IMP + Diphosphate | cytosol | 2.4.2.8 | WP_093005762.1 or WP_093007579.1 | -
Purine-nucleoside phosphorylase (Deoxyinosine) | Deoxyinosine + Phosphate <-> 2-Deoxy-D-ribose 1-phosphate + Hypoxanthine | cytosol | 2.4.2.4 | WP_093006880.1 or WP_093008501.1 | -
Deoxyuridine phosphorylase | Deoxyuridine + Phosphate <-> 2-Deoxy-D-ribose 1-phosphate + Uracil | cytosol | 2.4.2.4 | WP_093006880.1 or WP_093008033.1 or WP_093008501.1 | -
Purine-nucleoside phosphorylase (Deoxyadenosine) | Deoxyadenosine + Phosphate <-> 2-Deoxy-D-ribose 1-phosphate + Adenine | cytosol | 2.4.2.1 | WP_093006880.1 or WP_093008501.1 | -
Purine-nucleoside phosphorylase (Deoxyguanosine) | Deoxyguanosine + Phosphate <-> 2-Deoxy-D-ribose 1-phosphate + Guanine | cytosol | 2.4.2.4 | WP_093006880.1 or WP_093008501.1 | -
Thymidine phosphorylase | Phosphate + Thymidine <-> 2-Deoxy-D-ribose 1-phosphate + Thymine | cytosol | 2.4.2.4 | WP_093008033.1 | -
Guanine phosphoribosyltransferase | Guanine + 5-Phospho-alpha-D-ribose 1-diphosphate -> GMP + Diphosphate | cytosol | 2.4.2.8 | WP_093004798.1 or WP_093005762.1 or WP_093007579.1 | -
Guanylate kinase (GMP:ATP) | ATP + GMP <-> ADP + GDP | cytosol | 2.7.4.8 | WP_093004715.1 | -
5'-nucleotidase (GMP) | GMP + H2O -> Guanosine + Phosphate | cytosol | 3.1.3.5 | WP_093004872.1 or WP_093008308.1 | -
Purine-nucleoside phosphorylase (Guanosine) | Guanosine + Phosphate <-> Guanine + Alpha-D-Ribose 1-phosphate | cytosol | 2.4.2.15 | WP_093006880.1 or WP_093008501.1 | -
Purine-nucleoside phosphorylase (Adenosine) | Adenosine + Phosphate <-> Adenine + Alpha-D-Ribose 1-phosphate | cytosol | 2.4.2.1 | WP_093006880.1 or WP_093008501.1 | -
Adenine phosphoribosyltransferase | Adenine + 5-Phospho-alpha-D-ribose 1-diphosphate -> AMP + Diphosphate | cytosol | 2.4.2.8 | WP_093004798.1 | -
Purine-nucleoside phosphorylase (Xanthosine) | Phosphate + Xanthosine <-> Alpha-D-Ribose 1-phosphate + Xanthine | cytosol | 2.4.2.1 | WP_093006880.1 or WP_093008501.1 | -
Pyrimidine-nucleoside phosphorylase (uracil) | Phosphate + Uridine <-> Alpha-D-Ribose 1-phosphate + Uracil | cytosol | 2.4.2.3 | WP_093008033.1 | -
Uracil phosphoribosyltransferase | 5-Phospho-alpha-D-ribose 1-diphosphate + Uracil -> Diphosphate + UMP | cytosol | 2.4.2.9 | WP_093008289.1 or WP_093008329.1 | -
5'-nucleotidase (UMP) | H2O + UMP -> Phosphate + Uridine | cytosol | 3.1.3.5 | WP_093004735.1 or WP_093004872.1 or WP_093005136.1 or WP_093008308.1 | -
Uridine kinase  ATPUridine | ATP + Uridine -> ADP + H+ + UMP | cytosol | 2.7.1.48 | WP_093007683.1 | -
UMP kinase | ATP + UMP <-> ADP + UDP | cytosol | 2.7.4.4 | WP_093005364.1 or WP_093008270.1 | -
Uridine kinase (GTP:Uridine) | GTP + Uridine -> GDP + H+ + UMP | cytosol | 2.7.1.48 | WP_093007683.1 | -
Xanthine phosphoribosyltransferase | 5-Phospho-alpha-D-ribose 1-diphosphate + Xanthine -> Diphosphate + Xanthosine 5'-phosphate | cytosol | 2.4.2.8 | WP_093005762.1 | -
5'-nucleotidase (XMP) | H2O + Xanthosine 5'-phosphate -> Phosphate + Xanthosine | cytosol | 3.1.3.5 | WP_093004872.1 or WP_093008308.1 | -
Cytosine deaminase | Cytosine + H+ + H2O -> Ammonium + Uracil | cytosol | 3.5.4.1 | WP_093005990.1 | -
Cytidylate kinase (CMP) | ATP + CMP <-> ADP + CDP | cytosol | 2.7.4.25 | WP_093005364.1 or WP_093008270.1 | -
Nucleoside-diphosphate kinase (ATP:CDP) | ATP + CDP <-> ADP + CTP | cytosol | 2.7.4.6 | WP_093007973.1 | -
Nucleoside triphosphate pyrophosphorylase (ctp) | CTP + H2O -> CMP + H+ + Diphosphate | cytosol | 3.6.1.8 | WP_093005079.1 or WP_093005172.1 | -
Pyruvate kinase(4) | CDP + H+ + Phosphoenolpyruvate -> CTP + Pyruvate | cytosol | 2.7.1.40 | WP_093007894.1 | -
Ribonucleoside-diphosphate reductase (CDP) | CDP + Reduced thioredoxin -> DCDP + H2O + Oxidized thioredoxin | cytosol | 1.17.4.1 | WP_093004790.1 or WP_093007621.1 | -
Cytidylate kinase (dCMP) | ATP + DCMP <-> ADP + DCDP | cytosol | 2.7.4.25 | WP_093005364.1 or WP_093008270.1 | -
Nucleoside-diphosphate kinase (ATP:dCDP) | ATP + DCDP <-> ADP + DCTP | cytosol | 2.7.4.6 | WP_093007973.1 | -
DCTP deaminase | DCTP + H+ + H2O -> DUTP + Ammonium | cytosol | 3.5.4.13 | WP_093008166.1 | -
DUTP diphosphatase | DUTP + H2O -> DUMP + H+ + Diphosphate | cytosol | 3.6.1.23 | WP_093008272.1 | -
5'-nucleotidase (dUMP) | DUMP + H2O -> Deoxyuridine + Phosphate | cytosol | 3.1.3.89 | WP_093004735.1 or WP_093005136.1 or WP_093008308.1 | -
Deoxyuridine kinase (ATP:Deoxyuridine) | ATP + Deoxyuridine -> ADP + DUMP + H+ | cytosol | 2.7.1.21 | WP_093007667.1 | -
Thymidylate synthase | DUMP + 5,10-Methylenetetrahydrofolate -> 7,8-Dihydrofolate + DTMP | cytosol | 2.1.1.45 | WP_093005100.1 | -
DTMP kinase | ATP + DTMP <-> ADP + DTDP | cytosol | 2.7.4.9 | WP_093004814.1 | -
Nucleoside-diphosphate kinase (ATP:dTDP) | ATP + DTDP <-> ADP + DTTP | cytosol | 2.7.4.6 | WP_093007973.1 | -
Nucleoside triphosphate pyrophosphorylase (dttp) | DTTP + H2O -> DTMP + H+ + Diphosphate | cytosol | 3.6.1.19 | WP_093005079.1 or WP_093008272.1 | -
5'-nucleotidase (dTMP) | DTMP + H2O -> Phosphate + Thymidine | cytosol | 3.1.3.89 | WP_093004735.1 or WP_093005136.1 or WP_093008308.1 | -
Thymidine kinase (ATP:thymidine) | ATP + Thymidine -> ADP + DTMP + H+ | cytosol | 2.7.1.21 | WP_093007667.1 | -
Uridylate kinase (dUMP) | ATP + DUMP <-> ADP + DUDP | cytosol | 2.7.4.9 | WP_093005364.1 | -
Nucleoside-diphosphate kinase (ATP:dUDP) | ATP + DUDP <-> ADP + DUTP | cytosol | 2.7.4.6 | WP_093007973.1 | -
Nucleoside triphosphate pyrophosphorylase (dctp) | DCTP + H2O -> DCMP + H+ + Diphosphate | cytosol | 3.6.1.65 | WP_093005079.1 or WP_093005172.1 or WP_093008272.1 | -
5'-nucleotidase (dCMP) | DCMP + H2O -> Deoxycytidine + Phosphate | cytosol | 3.1.3.89 | WP_093008308.1 | -
Diguanylate cyclase | 2 GTP -> 2 Diphosphate + Cyclic diguanosine monophosphate | cytosol | - | WP_093004934.1 or WP_093005306.1 or WP_093005308.1 or WP_093005792.1 or WP_093006144.1 or WP_093007609.1 or WP_093008621.1 | -
GTP diphosphohydrolase | GTP + 2 H2O -> GMP + 2 H+ + 2 Phosphate | cytosol | 3.6.1.5 | WP_093007089.1 | -
GTP amine hydrolysis (spontaneous) | GTP + H+ + H2O -> Ammonium + XTP | cytosol | - | none (spontaneous) | -
Nucleoside triphosphate pyrophosphorylase (xtp) | H2O + XTP -> H+ + Diphosphate + Xanthosine 5'-phosphate | cytosol | 3.6.1.66 | WP_093008491.1 | -
Linear diguanylate phosphodiesterase | H2O + 5-Phosphoguanylyl(3->5)guanosine -> 2 GMP + H+ | cytosol | - | - | -
Nucleoside-diphosphate kinase (ATP:GDP) | ATP + GDP <-> ADP + GTP | cytosol | 2.7.4.6 | WP_093007973.1 | -
Nucleoside-diphosphate kinase (ATP:UDP) | ATP + UDP <-> ADP + UTP | cytosol | 2.7.4.6 | WP_093007973.1 | -
Nucleoside triphosphate pyrophosphorylase (utp) | H2O + UTP -> H+ + Diphosphate + UMP | cytosol | 3.6.1.8 | WP_093005079.1 | -
Nicotinate-nucleotide adenylyltransferase | ATP + H+ + Nicotinate D-ribonucleotide <-> Deamino-NAD+ + Diphosphate | cytosol | 2.7.7.18 | WP_093008435.1 | -
5'-nucleotidase (CMP) | CMP + H2O -> Cytidine + Phosphate | cytosol | 3.1.3.91 | WP_093004872.1 or WP_093008308.1 | -
ATP:cytidine 5'-phosphotransferase | ATP + Cytidine -> ADP + CMP + H+ | cytosol | 2.7.1.48 | WP_093007683.1 | -
Cytidine kinase (GTP) | Cytidine + GTP -> CMP + GDP + H+ | cytosol | 2.7.1.48 | WP_093007683.1 | -
5'-nucleotidase (AMP) | AMP + H2O -> Adenosine + Phosphate | cytosol | 3.1.3.5 | WP_093004872.1 or WP_093008308.1 | -
Adenosine kinase | Adenosine + ATP -> ADP + AMP + H+ | cytosol | 2.7.1.74 | WP_093004642.1 or WP_093008241.1 | -
Nucleoside triphosphate pyrophosphorylase (gtp) | GTP + H2O -> GMP + H+ + Diphosphate | cytosol | 3.6.1.8 | WP_093005079.1 | -
Nucleoside triphosphate pyrophosphorylase (atp) | ATP + H2O -> AMP + H+ + Diphosphate | cytosol | 3.6.1.8 | WP_093005079.1 | -
Pyruvate kinase(2) | H+ + Phosphoenolpyruvate + UDP -> Pyruvate + UTP | cytosol | 2.7.1.40 | WP_093007894.1 | -
Pyruvate kinase(3) | GDP + H+ + Phosphoenolpyruvate -> GTP + Pyruvate | cytosol | 2.7.1.40 | WP_093007894.1 | -
Ribonucleoside-diphosphate reductase (ADP) | ADP + Reduced thioredoxin -> DADP + H2O + Oxidized thioredoxin | cytosol | 1.17.4.1 | WP_093004790.1 or WP_093007621.1 | -
Deoxyadenylate kinase | ATP + DAMP <-> ADP + DADP | cytosol | 2.7.4.3 | WP_093004642.1 or WP_093005370.1 | -
Nucleoside-diphosphate kinase (ATP:dADP) | ATP + DADP <-> ADP + DATP | cytosol | 2.7.4.6 | WP_093007973.1 | -
DATP amine hydrolysis (spontaneous) | DATP + H+ + H2O -> DITP + Ammonium | cytosol | - | none (spontaneous) | -
Nucleoside triphosphate pyrophosphorylase (ditp) | DITP + H2O -> DIMP + H+ + Diphosphate | cytosol | 3.6.1.66 | WP_093008491.1 | -
5'-nucleotidase (dIMP) | DIMP + H2O -> Deoxyinosine + Phosphate | cytosol | - | - | -
Nucleoside triphosphate pyrophosphorylase (datp) | DATP + H2O -> DAMP + H+ + Diphosphate | cytosol | 3.6.1.19 | WP_093005079.1 | -
5'-nucleotidase (dAMP) | DAMP + H2O -> Deoxyadenosine + Phosphate | cytosol | 3.1.3.89 | WP_093008308.1 | -
Ribonucleoside-diphosphate reductase (GDP) | GDP + Reduced thioredoxin -> DGDP + H2O + Oxidized thioredoxin | cytosol | 1.17.4.1 | WP_093004790.1 or WP_093007621.1 | -
Deoxyguanylate kinase (dGMP:ATP) | ATP + DGMP <-> ADP + DGDP | cytosol | 2.7.4.8 | WP_093004715.1 | -
Nucleoside-diphosphate kinase (ATP:dGDP) | ATP + DGDP <-> ADP + DGTP | cytosol | 2.7.4.6 | WP_093007973.1 | -
Nucleoside triphosphate pyrophosphorylase (dgtp) | DGTP + H2O -> DGMP + H+ + Diphosphate | cytosol | 3.6.1.19 | WP_093005079.1 | -
5'-nucleotidase (dGMP) | DGMP + H2O -> Deoxyguanosine + Phosphate | cytosol | 3.1.3.89 | WP_093008308.1 | -
Nucleoside triphosphate tripolyhydrolase | DGTP + H2O -> Deoxyguanosine + Inorganic triphosphate | cytosol | 3.1.5.1 | WP_093005940.1 | -
Ribonucleoside-diphosphate reductase (UDP) | Reduced thioredoxin + UDP -> DUDP + H2O + Oxidized thioredoxin | cytosol | 1.17.4.1 | WP_093004790.1 or WP_093007621.1 | -

Genes: WP_093004642.1, WP_093004715.1, WP_093008241.1, WP_093004798.1, WP_093005990.1, WP_093007683.1, WP_093005364.1, WP_093008270.1, WP_093005370.1, WP_093008166.1, WP_093004934.1, WP_093005306.1, WP_093005308.1, WP_093005792.1, WP_093006144.1, WP_093007609.1, WP_093008621.1, WP_093004814.1, WP_093007667.1, WP_093006880.1, WP_093008033.1, WP_093008501.1, WP_093008272.1, WP_093007089.1, WP_093005762.1, WP_093007579.1, WP_093007973.1, WP_093008435.1, WP_093004735.1, WP_093005136.1, WP_093008308.1, WP_093004872.1, WP_093005079.1, WP_093008491.1, WP_093005172.1, WP_093005940.1, WP_093007894.1, WP_093004790.1, WP_093007621.1, WP_093005100.1, WP_093008289.1, WP_093008329.1